Organism: Plasticicumulans acidivorans. Proteins placed by automatic annotation (unreviewed entries).

Sub-pathway: L-threonine from L-aspartate
Step 1 of 5: aspartate kinase (EC 2.7.2.4). Genes: C7443_11166 (A0A317MRV1)
  L-aspartate + ATP = 4-phospho-L-aspartate + ADP [RHEA:23776]
Step 2 of 5: aspartate-semialdehyde dehydrogenase (EC 1.2.1.11). Genes: asd (C7443_108159, A0A317MSQ8)
  L-aspartate 4-semialdehyde + phosphate + NADP(+) = 4-phospho-L-aspartate + NADPH + H(+) [RHEA:24284]
Step 3 of 5: homoserine dehydrogenase (EC 1.1.1.3). Genes: C7443_103413 (A0A317MYW9)
  L-homoserine + NAD(+) = L-aspartate 4-semialdehyde + NADH + H(+) [RHEA:15757]
Step 4 of 5: homoserine kinase (EC 2.7.1.39). Genes: thrB (C7443_102529, A0A317MZ29)
  L-homoserine + ATP = O-phospho-L-homoserine + ADP + H(+) [RHEA:13985]

Pathway: L-threonine biosynthesis (amino-acid biosynthesis) in Plasticicumulans acidivorans.
